Pathway: RNA degradation - Kwoniella dejecticola
KEGG pathway kdj03018
Organism: Kwoniella dejecticola (Eukaryotes > Fungi > Basidiomycetes > Tremellomycetes)
Projected from a reference pathway through KEGG orthologs, so not all of it need apply to this organism.
Class: Genetic Information Processing > Folding, sorting and degradation

The correct processing, quality control and turnover of cellular RNA molecules are critical to many aspects in the expression of genetic information. In eukaryotes, two major pathways of mRNA decay exist and both pathways are initiated by poly(A) shortening of the mRNA. In the 5' to 3' pathway, this is followed by decapping which then permits the 5' to 3' exonucleolytic degradation of transcripts. In the 3' to 5' pathway, the exosome, a large multisubunit complex, plays a key role. The exosome exists in archaeal cells, too. In bacteria, endoribonuclease E, a key enzyme involved in RNA decay and processing, organizes a protein complex called degradosome. RNase E or R interacts with the phosphate-dependent exoribonuclease polynucleotide phosphorylase, DEAD-box helicases, and additional factors in the RNA-degrading complex.

[Interactions and regulation (reference wiring, genes placed by orthology)]
Key: -> activation, -| inhibition, => induced expression, =| repressed expression, --- binding, -+- dissociation, ..> indirect effect, -/- lost interaction, ... state change.
I303_107344 -> I303_104535

[Genes]
I303_102070 (28965488): (RefSeq) 6-phosphofructokinase [K00850; EC 2.7.1.11]
I303_103232 (28966954): (RefSeq) phosphopyruvate hydratase [K01689; EC 4.2.1.11]
I303_100560 (28964260): (RefSeq) uncharacterized protein [K03514; EC 2.7.7.19]
I303_107946 (28971638): exosome complex component RRP45 [K03678]
I303_104232 (28968490): exosome complex component RRP4 [K03679]
I303_104714 (28968005): molecular chaperone DnaK [K04043]
I303_103604 (28967325): (RefSeq) heat shock protein 60 [K04077; EC 5.6.1.7]
I303_104890 (28969363): exosome complex component CSL4 [K07573]
I303_103570 (28967291): (RefSeq) uncharacterized protein [K10643; EC 2.3.2.27]
I303_101656 (28965906): exosome complex component RRP41 [K11600]
I303_101599 (28965966): (RefSeq) uncharacterized protein [K12571; EC 3.1.13.4]
I303_106808 (28972248): CCR4-NOT transcription complex subunit 3 [K12580]
I303_104535 (28968186): CCR4-NOT transcription complex subunit 7/8 [K12581]
I303_105518 (28968739): (RefSeq) uncharacterized protein [K12584; EC 3.6.1.59]
I303_101905 (28965658): exosome complex exonuclease DIS3/RRP44 [K12585; EC 3.1.13.-]
I303_108105 (28971795): exosome complex component RRP43 [K12586]
I303_102248 (28965312): exosome complex component MTR3 [K12587]
I303_106460 (28971981): exosome complex component RRP42 [K12589]
I303_101616 (28965948): exosome complex component RRP46 [K12590]
I303_101081 (28964784): exosome complex exonuclease RRP6 [K12591; EC 3.1.13.-]
I303_104321 (28968404): exosome complex protein LRP1 [K12592]
I303_104428 (28968292): protein AIR1/2 [K12597]
I303_101666 (28965897): (RefSeq) uncharacterized protein [K12598; EC 5.6.2.6]
I303_107005 (28970105): (RefSeq) uncharacterized protein [K12599; EC 5.6.2.6]
I303_105033 (28969220): superkiller protein 3 [K12600]
I303_100487 (28964186): WD repeat-containing protein 61 [K12602]
I303_107435 (28970538): (RefSeq) uncharacterized protein [K12603; EC 3.1.13.4]
I303_103031 (28966750): CCR4-NOT transcription complex subunit 1 [K12604]
I303_101248 (28964954): CCR4-NOT transcription complex subunit 2 [K12605]
I303_106581 (28971861): CCR4-NOT transcription complex subunit 9 [K12606]
I303_105739 (28969460): CCR4-NOT complex subunit CAF16 [K12608]
I303_107747 (28971451): CCR4-NOT transcriptional complex subunit CAF120 [K12609]
I303_100688 (28964391): (RefSeq) uncharacterized protein [K12613; EC 3.6.1.62]
I303_102924 (28966643): (RefSeq) uncharacterized protein [K12614; EC 5.6.2.7]
I303_107674 (28971382): DNA topoisomerase 2-associated protein PAT1 [K12617]
I303_105902 (28969624): 5'-3' exoribonuclease 1 [K12618; EC 3.1.13.-]
I303_106602 (28971839): 5'-3' exoribonuclease 2 [K12619; EC 3.1.13.-]
I303_108651 (28970723): U6 snRNA-associated Sm-like protein LSm1 [K12620]
I303_102684 (90830077): U6 snRNA-associated Sm-like protein LSm2 [K12621]
I303_107962 (28971654): U6 snRNA-associated Sm-like protein LSm3 [K12622]
I303_103072 (28966791): U6 snRNA-associated Sm-like protein LSm4 [K12623]
I303_104229 (28968493): U6 snRNA-associated Sm-like protein LSm5 [K12624]
I303_105368 (28968885): U6 snRNA-associated Sm-like protein LSm6 [K12625]
I303_100462 (28964161): U6 snRNA-associated Sm-like protein LSm7 [K12626]
I303_102695 (28966409): U6 snRNA-associated Sm-like protein LSm8 [K12627]
I303_107344 (28970446): polyadenylate-binding protein [K13126]
